Organism: Streptomyces roseus. Proteins placed by automatic annotation (unreviewed entries).

Other members. Genes: ACS04_16930 (A0A0J6XPM6)

Pathway: acetoin degradation (ketone degradation) in Streptomyces roseus.
